MapMan bin: Protein biosynthesis > mRNA quality control > Exon Junction complex (EJC) > core components
Species: Capsicum annuum
Database: MapMan bin assignment (PLAZA 5.0)
Identifier: 17.3.1.1
Parent bin: Protein biosynthesis > mRNA quality control > Exon Junction complex (EJC)
Child terms with annotated genes: Protein biosynthesis > mRNA quality control > Exon Junction complex (EJC) > core components > component Magoh (1); Protein biosynthesis > mRNA quality control > Exon Junction complex (EJC) > core components > component CASC3 (1)

Protein biosynthesis > mRNA quality control > Exon Junction complex (EJC) > core components > component Magoh (1):
CAN.G460.2

Protein biosynthesis > mRNA quality control > Exon Junction complex (EJC) > core components > component CASC3 (1):
CAN.G438.56
